Phosphatidylethanolamine biosynthesis in Advenella mimigardefordensis DPN7

Class: Phospholipid metabolism. Proteins placed by automatic annotation (unreviewed entries).

Sub-pathway: phosphatidylethanolamine from CDP-diacylglycerol
Step 2 of 2: phosphatidylserine decarboxylase (EC 4.1.1.65). Genes: psd (MIM_c12150, W0P9C4)
  a 1,2-diacyl-sn-glycero-3-phospho-L-serine + H(+) = a 1,2-diacyl-sn-glycero-3-phosphoethanolamine + CO2 [RHEA:20828]
